Organism: Phyllostachys edulis
Source: MapMan bin assignment (PLAZA 5.0)

Genes assigned to this bin (2):
- PH02Gene41831
- PH02Gene12487

MapMan bin: Protein translocation > nucleus > nucleocytoplasmic transport > nuclear pore complex (NPC) > central subcomplex > nucleoporin (NUP54)
Identifier: 23.5.1.1.6.4
Parent bin: Protein translocation > nucleus > nucleocytoplasmic transport > nuclear pore complex (NPC) > central subcomplex
